Phosphatidylglycerol biosynthesis in Nadsonia fulvescens var. elongata DSM 6958

Class: Phospholipid metabolism. Proteins placed by automatic annotation (unreviewed entries).

Sub-pathway: phosphatidylglycerol from CDP-diacylglycerol
Step 1 of 2: CDP-diacylglycerol--glycerol-3-phosphate 1-phosphatidyltransferase (EC 2.7.8.5). Genes: NADFUDRAFT_46998 (A0A1E3PK35)
  a CDP-1,2-diacyl-sn-glycerol + sn-glycerol 3-phosphate = a 1,2-diacyl-sn-glycero-3-phospho-(1'-sn-glycero-3'-phosphate) + CMP + H(+) [RHEA:12593]
